Pathway: beta-Lactam resistance - Campylobacter hominis
KEGG pathway cha01501
Organism: Campylobacter hominis (Prokaryotes > Bacteria > Campylobacterota > Campylobacter)
The steps and any description are KEGG's general ones. This genome's genes are matched to them by orthology.
Class: Human Diseases > Drug resistance: antimicrobial

The beta-lactam antibiotics are the most widely used group of antibiotics, which exert their effect by interfering with the structural crosslinking of peptidoglycans in bacterial cell walls. Over the past decades, a rapid increase in the number of beta-lactam-resistant clinical isolates is observed. Bacterial resistance to beta-lactam antibiotics can be achieved by any of the following strategies: producing inactivating enzymes called beta-lactamases, altering the beta-lactam targets of penicillin-binding proteins (PBPs), reducing transport of beta-lactams into the periplasmic space via changes in porins, and using the mechanisms for exclusion of beta-lactams by way of efflux pumps. Resistance may result from intrinsic properties of organisms, through gene mutations, and through plasmid- and transposon-specified genes.

[Interactions and regulation (reference wiring, genes placed by orthology)]
beta-Lactam antibiotics inhibits CHAB381_0983 [mrcA]/CHAB381_1444 [mrcA], mrdA, CHAB381_1115 [ftsI] and the complex of CHAB381_0564 [acrB] + CHAB381_0565 [acrA] + CHAB381_1442 [tolC]/CHAB381_0563 [oprM].

[Genes]
CHAB381_0565: CmeA [K03585]
CHAB381_0564: AcrB protein [K18138]
CHAB381_0563: RND efflux system, outer membrane lipoprotein CmeC [K18139]
CHAB381_1442: outer membrane efflux protein [K12340]
CHAB381_0983: penicillin-binding protein 1A (PBP-1a) (PBP1a) (Penicillin-bindingprotein A) [K05366; EC 2.4.99.28, 3.4.16.4]
CHAB381_1444: penicillin-binding protein 1A (PBP-1a) (PBP1a) [K05366; EC 2.4.99.28, 3.4.16.4]
mrdA (CHAB381_0309): penicillin-binding protein 2 [K05515; EC 3.4.16.4]
CHAB381_1115: penicillin-binding protein [K03587; EC 3.4.16.4]
